naringenin biosynthesis (engineered) in Aureococcus anophagefferens
Subsystem of phaeogem Aureococcus anophagefferens, a genome-scale metabolic model of Aureococcus anophagefferens. It holds 3 reactions and 5 genes.

reaction | equation | compartment | EC | gene rule | PMID
4-COUMARATE--COA-LIGASE-RXN: 4-Coumarate:CoA ligase (AMP-forming) | 4-coumarate + CoA + ATP → (E)-4-coumaroyl-CoA + AMP + diphosphate | cytosol | - | EGB10643 | -
NARINGENIN-CHALCONE-SYNTHASE-RXN: rxn01178 | 3 H+ + 3 malonyl-CoA + (E)-4-coumaroyl-CoA → naringenin chalcone + 3 CO2 + 4 CoA | cytosol | - | EGB09027 | -
APIGNAR-RXN: Naringenin chalcone isomerase | naringenin chalcone → (2S)-naringenin | cytosol | - | (EGB02650) or (EGB04902) or (EGB12261) | -

Genes: EGB10643, EGB02650, EGB04902, EGB12261, EGB09027